pyridoxal 5'-phosphate salvage I

Organism: Zea mays HP301
Source: MaizeGDB_E2P2_HP301 E2P2 pathway table (computationally predicted pathway/genome database)

Reaction steps:
1. H+ + NADPH + pyridoxal <=> NADP+ + pyridoxine (EC 1.1.1.65; PYRIDOXINE-4-DEHYDROGENASE-RXN)
   enzyme: pyridoxine 4-dehydrogenase, encoded by Zm00027ab078050, Zm00027ab096740, Zm00027ab118240, Zm00027ab224220
2. ATP + pyridoxine => H+ + ADP + pyridoxine 5'-phosphate (EC 2.7.1.35; PNKIN-RXN)
   enzyme: pyridoxal kinase, encoded by Zm00027ab136970
3. dioxygen + pyridoxine 5'-phosphate => hydrogen peroxide + pyridoxal 5'-phosphate (EC 1.4.3.5; PNPOXI-RXN)
   enzyme: pyridoxal 5'-phosphate synthase, encoded by Zm00027ab001190, Zm00027ab028220, Zm00027ab249610
4. ATP + pyridoxamine => H+ + ADP + pyridoxamine 5'-phosphate (EC 2.7.1.35; PYRAMKIN-RXN)
   no enzyme is linked to this step in the database
5. dioxygen + H2O + pyridoxamine 5'-phosphate => ammonium + hydrogen peroxide + pyridoxal 5'-phosphate (EC 1.4.3.5; PMPOXI-RXN)
   no enzyme is linked to this step in the database
6. pyridoxal + ATP => pyridoxal 5'-phosphate + H+ + ADP (EC 2.7.1.35; PYRIDOXKIN-RXN)
   no enzyme is linked to this step in the database

Genes (8): Zm00027ab078050, Zm00027ab096740, Zm00027ab118240, Zm00027ab224220, Zm00027ab136970, Zm00027ab001190, Zm00027ab028220, Zm00027ab249610

Identifier: PLPSAL-PWY
Synonyms: vitamin B6 salvage I
Pathway class: Vitamin B6 Biosynthesis
Evidence in the reference record: experimental

Summary (from the reference record of this pathway):
General background: Vitamin B6 (VB6) exists in various forms such as the vitamers pyridoxal, pyridoxine and pyridoxamine from which the corresponding phosphorylated derivatives are formed. The active form of vitamin B6, i.e. pyridoxal 5'-phosphate (PLP) is metabolized via two pathways, the de novo biosynthetic pathway and the salvage pathway (this pathway) [PMID 16157873] [PMID 17512961]. VB6 is of essential importance for the survival of any organism as it acts as coenzyme for many enzymes (e.g. transaminases, decarboxylases, dehydratases, racemases) involved in the metabolism of amino acids [PMID 2192609]. In addition, VB6 has been shown to possess a perceived anti-oxidative property which biological significance however remains to be determined [PMID 10687384]. Animals do not have the metabolic ability to biosynthesize VB6 and have to intake the vitamin in their diet. It has been a subject of research to evaluate the evolution of the biosynthesis of vitamin B6 and derivatives in eubacteria, archaebacteria, and eukaryotes indicating the dynamic nature of this pathway, retention of enzymes/reactions involved in the interconversion of a range of vitamers [PMID 10024608] and the resulting differentiation of heterotrophy among the various species [PMID 15483325]. About the pathway: The pyridoxal 5'-phosphate salvage pathway comprises two main reactions catalyzed by pyridoxal kinase (PK) and pyridoxine 5'-phosphate oxidase (PPOX). The former enzyme catalyzes the transfer of a phosphate group from ATP to the 5-hydroxyl group of the B6 vitamers pyridoxal, pyridoxine and pyridoxamine, hence creating either the final pyridoxal 5'-phosphate (PLP) or the phosphorylated intermediates of pyridoxine and pyridoxamine. The enzyme has been isolated from and partially characterized in Arabidopsis thaliana being shown a close similarity to the structure of the mammalian counterpart enzyme [PMID 12244454]. In addition, pyridoxal kinase from Arabidopsis also was shown to contribute to the regulation of Na(+) and K(+) homeostasis [PMID 11910005] and root hair development in Arabidopsis [PMID 12068103]. The 5'-phosphorylated intermediates of pyridoxine and pyridoxamine are substrates for the bifunctional pyridoxine (pyridoxamine) 5'-phosphate oxidase (PPOX) catalyzing their oxidative conversion to pyridoxal 5'-phosphate (PLP). Two isoforms of this enzyme had been partially purified and characterized from wheat expressing different preferences for either pyridoxine 5'- phosphate alone or for both pyridoxine and pyridoxamine 5'-phosphate [PMID 7138019]. The gene encoding PPOX has also been cloned from Arabidopsis, recombinant expressed and partially characterized. In contrary to pyridoxal kinase (PK) predicted to be a cytosolic protein [PMID 12068103] the gene encoding pyridoxine (pyridoxamine) 5'-phosphate oxidase carries a N-terminal plastidial targeting signal [PMID 17224143].
